[NiFe] hydrogenase maturation in endosymbiont of Riftia pachyptila (vent Ph05)

Class: Protein modification. Proteins placed by automatic annotation (unreviewed entries).

Member. Genes: hypF (Rifp1Sym_ca00090, G2DEG9)
  C-terminal L-cysteinyl-[HypE protein] + carbamoyl phosphate + ATP + H2O = C-terminal S-carboxamide-L-cysteinyl-[HypE protein] + AMP + phosphate + diphosphate + H(+) [RHEA:55636]
